Lipoprotein biosynthesis (signal peptide cleavage) in Aequorivita sublithincola DSM 14238

Class: Protein modification. Proteins placed by automatic annotation (unreviewed entries).

Other members. Genes: lspA (Aeqsu_1482, I3YVF5)
